A KEGG organism pathway
Organism: Mucilaginibacter xinganensis (Prokaryotes > Bacteria > Bacteroidota > Mucilaginibacter)
Genes are placed on KEGG's reference pathway by orthology. The organism may not use every step.

Reactions
  beta-Alanine => Pantothenate. ATP + (R)-Pantoate + beta-Alanine <=> AMP + Diphosphate + Pantothenate (R02473, EC 6.3.2.1). Catalysed by pantoate--beta-alanine ligase: MuYL_0772.
  L-Aspartate => beta-Alanine. L-Aspartate <=> beta-Alanine + CO2 (R00489, EC 4.1.1.11). Catalysed by aspartate 1-decarboxylase: MuYL_0254.

Compounds on the reference map, across all species
Acetyl-CoA; L-Aspartate; Malonyl-CoA; beta-Alanine; Propanoyl-CoA; Uracil; L-Histidine; 3-Oxopropanoate; Spermidine; 4-Aminobutanoate; Malonate; Carnosine; 5,6-Dihydrouracil; 4-Aminobutyraldehyde; Spermine; Propynoate; Pantothenate; Propenoyl-CoA; 1,3-Diaminopropane; 3-Hydroxypropanoate; N-Acetyl-beta-alanine; beta-Alanyl-N(pi)-methyl-L-histidine; beta-Alanyl-CoA; 3-Ureidopropionate; D-4'-Phosphopantothenate; Quinolinate; beta-Alanyl-L-arginine; beta-Alanyl-L-lysine; 3-Aminopropanal; 3-Hydroxypropionyl-CoA; beta-Nitropropanoate; 3-Aminopropiononitrile

The pathway described above: beta-Alanine metabolism - Mucilaginibacter xinganensis
KEGG pathway muc00410
Class: Metabolism > Metabolism of other amino acids

Related pathways
  Fatty acid biosynthesis; Pyrimidine metabolism; Alanine, aspartate and glutamate metabolism; Arginine and proline metabolism; Cyanoamino acid metabolism; Propanoate metabolism; Pantothenate and CoA biosynthesis
